# Caffeine metabolism - Brachypodium distachyon (stiff brome)
KEGG pathway bdi00232
Organism: Brachypodium distachyon (stiff brome) (Eukaryotes > Plants > Monocots > Grass family)
Genes are placed on KEGG's reference pathway by orthology. The organism may not use every step.
Class: Metabolism > Biosynthesis of other secondary metabolites

[Reactions]
  1-Methylxanthine => 1-Methyluric acid. 1-Methylxanthine + H2O + Oxygen <=> 1-Methyluric acid + Hydrogen peroxide (R07942, EC 1.17.3.2). Catalysed by xanthine dehydrogenase/oxidase: 100827961.
  1,3,7-Trimethyluric acid => 3,6,8-Trimethylallantoin. 1,3,7-Trimethyluric acid + Oxygen + 2 H2O <=> 3,6,8-Trimethylallantoin + CO2 + Hydrogen peroxide (R07981, EC 1.7.3.3). Catalysed by urate oxidase: 100845980.
  1,7-Dimethylxanthine => 1,7-Dimethyluric acid. 1,7-Dimethylxanthine + Oxygen + H2O <=> 1,7-Dimethyluric acid + Hydrogen peroxide (R07977, EC 1.17.3.2). Catalysed by xanthine dehydrogenase/oxidase: 100827961.
  Theobromine => 3,7-Dimethyluric acid. Theobromine + H2O + Oxygen <=> 3,7-Dimethyluric acid + Hydrogen peroxide (R07978, EC 1.17.3.2). Catalysed by xanthine dehydrogenase/oxidase: 100827961.
  7-Methylxanthine => 7-Methyluric acid. 7-Methylxanthine + Oxygen + H2O <=> 7-Methyluric acid + Hydrogen peroxide (R07979, EC 1.17.3.2). Catalysed by xanthine dehydrogenase/oxidase: 100827961.
